Photosynthesis > photorespiration > glycine decarboxylase complex > aminomethyltransferase component T-protein
Anthoceros agrestis, MapMan bin assignment (PLAZA 5.0)

Identifier: 1.3.4.2
Parent bin: Photosynthesis > photorespiration > glycine decarboxylase complex

Genes assigned to this bin (1):
- AagrBONN_evm.TU.Sc2ySwM_344.1952
